5-aminoimidazole ribonucleotide biosynthesis I

Organism: Lactococcus lactis 1064-C11
Source: Lactococcus_lactis_1064_C11_PGDB PathoLogic 1.0 (computationally predicted pathway/genome database)

Identifier: PWY-6121
Pathway class: 5-Aminoimidazole Ribonucleotide Biosynthesis
Linked pathways: glycine -> glycine biosynthesis I
Evidence: computational

Reactions in order:
1. 5-phospho-α-D-ribose 1-diphosphate + L-glutamine + H2O => 5-phospho-β-D-ribosylamine + diphosphate + L-glutamate (EC 2.4.2.14; PRPPAMIDOTRANS-RXN)
   enzyme: Amidophosphoribosyltransferase, encoded by purF (PPHIGDPK_02226)
2. 5-phospho-β-D-ribosylamine + ATP + glycine => H+ + ADP + phosphate + N1-(5-phospho-β-D-ribosyl)glycinamide (EC 6.3.4.13; GLYRIBONUCSYN-RXN)
   enzyme: Phosphoribosylamine--glycine ligase, encoded by purD (PPHIGDPK_02241)
3. an N10-formyltetrahydrofolate + N1-(5-phospho-β-D-ribosyl)glycinamide => a tetrahydrofolate + N2-formyl-N1-(5-phospho-β-D-ribosyl)glycinamide + H+ (EC 2.1.2.2; GART-RXN)
   enzyme: Phosphoribosylglycinamide formyltransferase, encoded by purN (PPHIGDPK_02232)
4. ATP + N2-formyl-N1-(5-phospho-β-D-ribosyl)glycinamide + L-glutamine + H2O => H+ + L-glutamate + ADP + phosphate + 2-(formamido)-N1-(5-phospho-β-D-ribosyl)acetamidine (EC 6.3.5.3; FGAMSYN-RXN)
   enzyme: Phosphoribosylformylglycinamidine synthase subunit PurS, encoded by purS (PPHIGDPK_02222)
   enzyme: Phosphoribosylformylglycinamidine synthase subunit PurQ, encoded by purQ (PPHIGDPK_02223)
   enzyme: Phosphoribosylformylglycinamidine synthase subunit PurL, encoded by purL (PPHIGDPK_02224)
5. ATP + 2-(formamido)-N1-(5-phospho-β-D-ribosyl)acetamidine => H+ + ADP + phosphate + 5-amino-1-(5-phospho-β-D-ribosyl)imidazole (EC 6.3.3.1; AIRS-RXN)
   enzyme: Phosphoribosylformylglycinamidine cyclo-ligase, encoded by purM (PPHIGDPK_02231)

Genes (7): purF, purD, purN, purS, purQ, purL, purM
